# Propanoate metabolism - Streptomyces laculatispora
KEGG pathway slai00640
Organism: Streptomyces laculatispora (Prokaryotes > Bacteria > Actinomycetota > Streptomyces)
The steps and any description are KEGG's general ones. This genome's genes are matched to them by orthology.
Only part of this genome's gene assignments is listed here.
Class: Metabolism > Carbohydrate metabolism

## Propanoyl-CoA metabolism, propanoyl-CoA => succinyl-CoA (module M00741, partly present)
1) Propanoyl-CoA => (S)-Methylmalonyl-CoA. ATP + Propanoyl-CoA + HCO3- <=> ADP + Orthophosphate + (S)-Methylmalonyl-CoA (R01859, EC 6.4.1.3). Catalysed by propionyl-CoA/long-chain acyl-CoA carboxylase carboxyl transferase subunit: P8A22_14270; acyl-CoA carboxylase epsilon subunit: P8A22_14275.
2) (S)-Methylmalonyl-CoA <=> (R)-Methylmalonyl-CoA. (R)-Methylmalonyl-CoA <=> (S)-Methylmalonyl-CoA (R02765, EC 5.1.99.1). Catalysed by methylmalonyl-CoA/ethylmalonyl-CoA epimerase: mce (P8A22_11810).
3) (R)-Methylmalonyl-CoA <=> Succinyl-CoA (R00833, EC 5.4.99.2). Catalysed by methylmalonyl-CoA mutase: scpA (P8A22_36200), mutA (P8A22_36205).

## Further reactions
(Z)-But-2-ene-1,2,3-tricarboxylate <=> (2S,3R)-3-Hydroxybutane-1,2,3-tricarboxylate. (2S,3R)-3-Hydroxybutane-1,2,3-tricarboxylate <=> (Z)-But-2-ene-1,2,3-tricarboxylate + H2O (R04425, EC 4.2.1.99). Catalysed by aconitate hydratase A / 2-methylisocitrate dehydratase: acnA (P8A22_08010).
Propanoyl phosphate <=> Propanoyl-CoA. Propanoyl-CoA + Orthophosphate <=> Propanoyl phosphate + CoA (R00921, EC 2.3.1.8). Catalysed by phosphate acetyltransferase: pta (P8A22_11660).
Thiamin diphosphate + 2-Oxobutanoate => 2-(alpha-Hydroxypropyl)thiamine diphosphate. 2-Oxobutanoate + Thiamin diphosphate <=> 2-(alpha-Hydroxypropyl)thiamine diphosphate + CO2 (R10996, EC 1.2.4.4). Catalysed by 2-oxoisovalerate dehydrogenase E1 component subunit alpha: pdhA (P8A22_19905), pdhA (P8A22_19990); 2-oxoisovalerate dehydrogenase E1 component subunit beta: P8A22_19910.
2-(alpha-Hydroxypropyl)thiamine diphosphate + Enzyme N6-(lipoyl)lysine <=> Enzyme N6-(S-propyldihydrolipoyl)lysine + Thiamin diphosphate (R10997, EC 1.2.4.4). Catalysed by 2-oxoisovalerate dehydrogenase E1 component subunit alpha: pdhA; 2-oxoisovalerate dehydrogenase E1 component subunit beta: P8A22_19910.
Enzyme N6-(dihydrolipoyl)lysine => Enzyme N6-(lipoyl)lysine. Enzyme N6-(dihydrolipoyl)lysine + NAD+ <=> Enzyme N6-(lipoyl)lysine + NADH + H+ (R07618, EC 1.8.1.4). Catalysed by dihydrolipoyl dehydrogenase: lpdA (P8A22_28335).
beta-Alanine <=> 3-Oxopropanoate. beta-Alanine + 2-Oxoglutarate <=> 3-Oxopropanoate + L-Glutamate (R00908, EC 2.6.1.19). Catalysed by 4-aminobutyrate aminotransferase / (S)-3-amino-2-methylpropionate transaminase / 5-aminovalerate transaminase: gabT (P8A22_10100).
Succinate <=> Succinyl-CoA. ATP + Succinate + CoA <=> ADP + Orthophosphate + Succinyl-CoA (R00405, EC 6.2.1.5). Catalysed by succinyl-CoA synthetase alpha subunit: sucD (P8A22_14980); succinyl-CoA synthetase beta subunit: sucC (P8A22_14985).
